A KEGG organism pathway
Organism: Pimephales promelas (fathead minnow) (Eukaryotes > Animals > Fishes > Cypriniformes)
The steps and any description are KEGG's general ones. This genome's genes are matched to them by orthology.

Interactions and regulation (reference wiring, genes placed by orthology)
* rab5ab group (rab5ab, rab5aa, rab5b, rab5c) binds pik3c3.
* rab7a group (rab7a, rab7b, 120481340 [RAB7A], si:dkey-13a21.4, zgc:100918) binds rilp.
* rilp binds the complex of dync1h1 group (dync1h1, dync2h1, dync1i2a, dync1i1b, dync1i1a, dync1i2b, dync1li1, dync1li2, dync2li1, dynll1, dynll2b, dynll2a, dynlrb2, dynlrb1, dynlt1b, dynlt3) + dctn1a group (dctn1a, dctn1b, dctn2, dctn3, dctn4, dctn5, dctn6, actr1b, actr10).
* The complex of dync1h1 group + dctn1a group binds the complex of tuba7l group (tuba7l, tuba5, tuba8l3, 120491473 [TUBA], 120491474 [TUBA], 120492330 [TUBA], 120492333 [TUBA], 120487337 [TUBA], 120463358 [TUBA], 120463360 [TUBA], 120473463 [TUBA], 120473464 [TUBA]) + tubb5 group (tubb5, tubb2, tubb6, tubb4ba, tubb1, tubb4bl, tubb2b, zgc:65894).
* rab7a group binds fyco1b/fyco1a.
* fyco1b/fyco1a binds kif5ab group (kif5ab, kif5bb, kif5aa, kif5c, kif5ba, klc4, klc1b, klc2, klc3, klc1a, 120495478 [KIF5], 120469913 [KLC]).
* kif5ab group binds the complex of tuba7l group + tubb5 group.
* arl8ba/arl8a/arl8bb binds plekhm2.
* plekhm2 activates kif5ab group.
* The complex of exoc7 + exoc2 + exoc5 binds exoc4.
* plekhm2 inhibits rab9a group (rab9a, rab9b, 120478652 [RAB9A], 120495451 [RAB9A]).
* rab9a group indirectly activates m6pr.
* rab9a group binds gcc2.
* gcc2 binds stx10.
* pfn2a group (pfn2a, pfn1, pfn2b, pfn4) indirectly activates actb2/actb1.
* flna indirectly activates actb2/actb1.
* The complex of anxa14/anxa2a/anxa2b + s100a10a/s100a10b binds ahnak group (ahnak, si:ch211-69b7.6, 120479747 [AHNAK], si:ch211-125o16.4).
* ahnak group binds actb2/actb1.
* ralab/ralaa activates the complex of exoc2 + exoc4 + exoc5.
* 120485900 [ARHGEF26]/120486021 [ARHGEF26] activates rhoga group (rhoga, rhogc, rhogb, rhogd).
* rhoga group activates elmo1/elmo2.
* cdc42l/cdc42l2/cdc42 indirectly activates nod1 and pak1/120471754 [PAK3].
* pak1/120471754 [PAK3] activates myo6b/myo6a and raf1b/raf1a by phosphorylation.
* myo6b/myo6a indirectly activates pik3cb group (pik3cb, pik3cd, pik3ca, pik3cg, pik3c2g, pik3c2a, pik3c2b, zgc:158659, si:rp71-17i16.5).
* pik3cb group is linked to cyth3b group (cyth3b, cyth1b, cyth3a, cyth1a, cyth4b, cyth2, cyth4a, 120476203 [CYTH]) via Phosphatidylinositol-3,4,5-trisphosphate.
* pik3cb group is linked to snx18b group (snx18b, snx9a, snx33, snx9b, snx18a) via 1-Phosphatidyl-1D-myo-inositol 3,4-bisphosphate.
* snx18b group indirectly activates wasla and dnm2a/dnm2b.
* cyth3b group activates arf6b/arf6a.
* arf6b/arf6a activates arf2a/arf1/arf2b.
* arf2a/arf1/arf2b activates the complex of wasf3b group (wasf3b, wasf3a, zgc:109889, si:ch73-362m14.4) + abi1b/abi1a + brk1 + nckap1l/nckap1 + cyfip2/cyfip1.
* The complex of wasf3b group + abi1b/abi1a + brk1 + nckap1l/nckap1 + cyfip2/cyfip1 activates actr2a group (actr2a, actr2b, actr3b, actr3, arpc5a, arpc5lb, arpc5b, arpc5la, arpc4, arpc4l, arpc3, arpc1a, arpc1b, arpc2, zgc:101810, 120490685 [ARPC3], zgc:86896).
* actr2a group activates actb2/actb1.
* raf1b/raf1a activates map2k1/map2k2b/map2k2a by phosphorylation.
* map2k1/map2k2b/map2k2a activates mapk1/mapk3 by phosphorylation.
* mapk1/mapk3 activates fosab group (fosab, fosaa, jun, june, si:ch211-153j24.3).
* fosab group induces expression of tnfa, il1b, il6/120483438 [IL6] and cxcl19/cxcl8b.3/cxcl8a.
* nod1 activates ripk2.
* ripk2 indirectly activates the complex of nfkb1 + rela.
* The complex of nfkb1 + rela induces expression of tnfa, il1b, il6/120483438 [IL6] and cxcl19/cxcl8b.3/cxcl8a.
* rhoac group (rhoac, rhoaa, rhoab, rhocb, rhoca, 120486480 [RHOA]) activates rock2b/rock2a.
* rhoac group indirectly activates nod1.
* rock2b/rock2a activates fhod1/si:ch211-63p21.2 and myl2a group (myl2a, myl2b, myl7, myl9b, myl9a, myl10, myl12.2, myl12.1, mylpfa, mylpfb) by phosphorylation.
* rac1a group (rac1a, rac1b, 120490585 [RAC1], 120460263 [RAC1]) indirectly activates nod1 and pak1/120471754 [PAK3].
* rac1a group activates the complex of wasf3b group + abi1b/abi1a + brk1 + nckap1l/nckap1 + cyfip2/cyfip1.
* hsp90ab1 group (hsp90ab1, hsp90aa1.2, hsp90b1, 120491996 [HSP90A]) activates ripk2.
* cse1l activates kpna1/kpna4/kpna3.
* kpna1/kpna4/kpna3 activates the complex of nfkb1 + rela.
* pkn1b/pkn1a indirectly inhibits the complex of nfkb1 + rela.
* tlr4bb/tlr4ba/120479740 [TLR4] activates the complex of myd88 + tirap.
* The complex of myd88 + tirap activates irak1/irak4.
* irak1/irak4 activates traf6.
* traf6 activates the complex of map3k7 + tab1/tab2/tab3.
* The complex of map3k7 + tab1/tab2/tab3 activates the complex of ikbkb + chuk + ikbkg, map2k6 and map2k4b/map2k4a/map2k7 by phosphorylation.
* The complex of ikbkb + chuk + ikbkg activates nfkbiaa/nfkbiab and rps3 by phosphorylation.
* nfkbiaa/nfkbiab dissociates from the complex of nfkb1 + rela.
* rps3 activates the complex of nfkb1 + rela.
* map2k4b/map2k4a/map2k7 activates mapk8b group (mapk8b, mapk8a, mapk10, mapk9) by phosphorylation.
* mapk8b group activates fosab group by phosphorylation.
* map2k6 activates mapk1/mapk3 and mapk13 group (mapk13, mapk12b, mapk11, mapk14a, mapk12a, mapk14b) by phosphorylation.
* mapk13 group activates fosab group.
* The complex of tlr18/tlr2 + 120476840 [TLR6] activates the complex of myd88 + tirap.
* The complex of myd88 + tirap activates irak1/irak4.
* The complex of skp1 + fbxo22 activates nfkbiaa/nfkbiab by ubiquitination.
* myd88 activates irak1/irak4.
* tlr9 activates myd88.
* hrasb/hrasa activates raf1b/raf1a.
* ctnnb1/ctnnb2 activates tcf7 group (tcf7, tcf7l1a, tcf7l1b, tcf7l2, lef1).
* tcf7 group induces expression of mycb/myca.
* tnfa activates tnfrsf1a.
* tnfrsf1a activates the complex of tradd + traf2a/traf2b/120490283 [TRAF2] + ripk1l + birc2.
* The complex of tradd + traf2a/traf2b/120490283 [TRAF2] + ripk1l + birc2 activates the complex of map3k7 + tab1/tab2/tab3 and fadd.
* The complex of tradd + traf2a/traf2b/120490283 [TRAF2] + ripk1l + birc2 activates ripk3 by phosphorylation.
* fadd activates casp8/casp10/casp22.
* casp8/casp10/casp22 activates casp3b/casp3a/120462979 [CASP3] and casp7/casp21.
* ripk3 activates 120473353 [MLKL] by phosphorylation.
* gapdh activates the complex of tradd + traf2a/traf2b/120490283 [TRAF2] + ripk1l + birc2.
* rhoh/120476167 [RHOB] indirectly activates akt2 group (akt2, akt3a, akt1, akt3b, 120476176 [AKT]).
* akt2 group indirectly inhibits casp3b/casp3a/120462979 [CASP3].
* traf6 indirectly inhibits bcl2b/bcl2a.
* traf6 indirectly activates baxa/baxb/zgc:153993.
* baxa/baxb/zgc:153993 indirectly activates cycsb.
* tnfsf10/tnfsf10l4 activates hdr.
* hdr activates fadd.
* akt2 group indirectly inhibits the complex of pycard + caspa.
* The complex of pycard + caspa indirectly activates caspa.
* caspa activates il1b.
* rac1a group indirectly activates caspa.
* caspa indirectly activates caspa.

Genes
* podxl (120476830): podocalyxin isoform X1 [K06817]
* ptprc (120477222): receptor-type tyrosine-protein phosphatase C [K06478; EC 3.1.3.48]
* rab5ab (120491156): RAB5A, member RAS oncogene family, b [K07887]
* rab5aa (120483794): RAB5A, member RAS oncogene family, a [K07887]
* rab5b (120486535): ras-related protein Rab-5B [K07888]
* rab5c (120489695): ras-related protein Rab-5C [K07889]
* pik3c3 (120469838): phosphatidylinositol 3-kinase catalytic subunit type 3 isoform X1 [K00914; EC 2.7.1.137]
* 120481340: ras-related protein rab7-like [K07897; EC 3.6.5.2]
* rab7a (120480617): ras-related protein Rab-7a [K07897; EC 3.6.5.2]
* si:dkey-13a21.4 (120480718): ras-related protein Rab-7a [K07897; EC 3.6.5.2]
* zgc:100918 (120488221): ras-related protein rab7 [K07897; EC 3.6.5.2]
* rab7b (120481206): ras-related protein rab7-like [K07897; EC 3.6.5.2]
* plekhm1 (120474443): pleckstrin homology domain-containing family M member 1 [K23282]
* vps11 (120481997): vacuolar protein sorting-associated protein 11 homolog [K20179]
* vps16 (120491558): vacuolar protein sorting-associated protein 16 homolog [K20180]
* vps18 (120494141): vacuolar protein sorting-associated protein 18 homolog [K20181]
* vps33a (120472093): vacuolar protein sorting-associated protein 33A [K20182]
* vps39 (120462371): vam6/Vps39-like protein [K20183]
* vps41 (120475871): vacuolar protein sorting-associated protein 41 homolog [K20184]
* rilp (120472310): RILP-like protein 1 isoform X1 [K13883]
* dync1h1 (120477692): cytoplasmic dynein 1 heavy chain 1 isoform X1 [K10413]
* dync2h1 (120470698): cytoplasmic dynein 2 heavy chain 1 [K10414]
* dync1i2a (120459797): dynein, cytoplasmic 1, intermediate chain 2a isoform X1 [K10415]
* dync1i1b (120484643): cytoplasmic dynein 1 intermediate chain 1 isoform X1 [K10415]
* dync1i1a (120485146): cytoplasmic dynein 1 intermediate chain 1 isoform X1 [K10415]
* dync1i2b (120487028): dynein, cytoplasmic 1, intermediate chain 2a isoform X1 [K10415]
* dync1li1 (120483712): cytoplasmic dynein 1 light intermediate chain 1 isoform X1 [K10416]
* dync1li2 (120480979): cytoplasmic dynein 1 light intermediate chain 2 isoform X1 [K10416]
* dync2li1 (120479408): cytoplasmic dynein 2 light intermediate chain 1 [K10417]
* dynll1 (120489584): dynein light chain 1, cytoplasmic [K10418]
* dynll2b (120490889): dynein, light chain, LC8-type 2b [K10418]
* dynll2a (120479006): dynein, light chain, LC8-type 2a [K10418]
* dynlrb2 (120460418): dynein light chain roadblock-type 2 [K10419]
* dynlrb1 (120480643): dynein light chain roadblock-type 1 [K10419]
* dynlt1b (120471012): dynein light chain Tctex-type 1 [K10420]
* dynlt3 (120480830): dynein light chain Tctex-type 3 [K10420]
* dctn1a (120477349): dynactin subunit 1a isoform X1 [K04648]
* dctn1b (120479692): dynactin subunit 1 isoform X1 [K04648]
* dctn2 (120464585): dynactin subunit 2 isoform X1 [K10424]
* dctn3 (120462714): dynactin subunit 3 [K10425]
* dctn4 (120461037): dynactin subunit 4 isoform X1 [K10426]
* dctn5 (120490042): dynactin subunit 5 [K10427]
* dctn6 (120480157): dynactin subunit 6 [K10428]
* actr1b (120482114): actin related protein 1B [K16575]
* actr10 (120491984): actin-related protein 10 [K16576]
* tuba7l (120482207): LOW QUALITY PROTEIN: tubulin, alpha 7 like [K07374]
* 120491473: tubulin alpha chain isoform X1 [K07374]
* 120491474: tubulin alpha-1D chain-like [K07374]
* tuba5 (120484196): tubulin alpha 5 [K07374]
* 120492330: tubulin alpha-8 chain-like [K07374]
* 120492333: tubulin alpha-8 chain-like [K07374]
* tuba8l3 (120487186): tubulin, alpha 8 like 3 [K07374]
* 120487337: tubulin alpha-1D chain-like [K07374]
* 120463358: tubulin alpha-1A chain-like isoform X1 [K07374]
* 120463360: tubulin alpha chain-like [K07374]
* 120473463: tubulin alpha-1A chain [K07374]
* 120473464: tubulin alpha-1B chain [K07374]
* tubb5 (120484317): tubulin beta-5 chain isoform X1 [K07375]
* zgc:65894 (120459965): tubulin beta chain [K07375]
* tubb2 (120477300): tubulin beta chain-like [K07375]
* tubb6 (120492409): tubulin beta-5 chain [K07375]
* tubb4ba (120470110): beta-tubulin family protein [K07375]
* tubb1 (120494273): tubulin beta-1 chain [K07375]
* tubb4bl (120473168): tubulin beta-4 chain [K07375]
* tubb2 (120481079): tubulin beta-2A chain [K07375]
* tubb2b (120481181): tubulin beta-2b chain [K07375]
* fyco1b (120482385): FYVE and coiled-coil domain-containing protein 1 [K21954]
* fyco1a (120463457): FYVE and coiled-coil domain-containing protein 1 [K21954]
* arl8ba (120491620): ADP-ribosylation factor-like protein 8B-A [K07955]
* arl8a (120486457): ADP-ribosylation factor-like protein 8A [K07955]
* arl8bb (120480288): ADP-ribosylation factor-like 8Bb [K07955]
* plekhm2 (120463467): pleckstrin homology domain-containing family M member 2 isoform X1 [K15348]
* kif5ab (120464564): kinesin heavy chain [K10396; EC 5.6.1.3]
* kif5bb (120474750): kinesin-1 heavy chain [K10396; EC 5.6.1.3]
* kif5aa (120475092): kinesin family member 5Aa [K10396; EC 5.6.1.3]
* kif5c (120467184): kinesin heavy chain [K10396; EC 5.6.1.3]
* 120495478: kinesin-1 heavy chain-like isoform X1 [K10396; EC 5.6.1.3]
* kif5ba (120495479): kinesin-1 heavy chain-like isoform X1 [K10396; EC 5.6.1.3]
* klc4 (120468662): kinesin light chain 4 isoform X1 [K10407]
* klc1b (120460671): kinesin light chain 1b isoform X1 [K10407]
* klc2 (120469912): kinesin light chain 2-like [K10407]
* 120469913: kinesin light chain 2-like [K10407]
* klc3 (120478703): kinesin light chain 3 isoform X1 [K10407]
* klc1a (120479762): kinesin light chain 1 isoform X1 [K10407]
* zgc:162964 (120481790): Golgi resident protein GCP60 [K23935]
* acbd3 (120493854): Golgi resident protein GCP60 isoform X1 [K23935]
* rhoac (120473952): rho-related GTP-binding protein RhoA-C [K04513]
* rhoaa (120473953): rho-related GTP-binding protein RhoA-A [K04513]
* rhoab (120483844): rho-related GTP-binding protein RhoA-B [K04513]
* rhocb (120483860): rho-related GTP-binding protein RhoA-D [K04513]
* rhoca (120493692): ras homolog family member Ca [K04513]
* 120486480: rho-related GTP-binding protein RhoA-B-like [K04513]
* m6pr (120495044): cation-dependent mannose-6-phosphate receptor [K10089]
* 120478652: LOW QUALITY PROTEIN: ras-related protein Rab-9A-like [K07899]
* rab9a (120478653): ras-related protein Rab-9A [K07899]
* 120495451: ras-related protein Rab-9A-like [K07899]
* rab9b (120494791): ras-related protein Rab-9B [K07900]
* gcc2 (120480582): GRIP and coiled-coil domain-containing protein 2 isoform X1 [K20282]
* stx10 (120480799): syntaxin-10 [K23937]
* pfn2a (120482427): profilin 2 like isoform X1 [K05759]
* pfn1 (120484093): profilin-1 [K05759]
* pfn2b (120491867): profilin-2 isoform X1 [K05759]
* pfn4 (120477520): profilin-4 [K05759]
* flna (120473355): filamin-A [K04437]
* exoc7 (120461905): exocyst complex component 7 isoform X1 [K07195]
* exoc5 (120475932): exocyst complex component 5 [K19984]
* exoc4 (120476849): exocyst complex component 4 [K06111]
* exoc2 (120493849): exocyst complex component 2 isoform X1 [K17637]
* ralab (120482334): v-ral simian leukemia viral oncogene homolog Ab (ras related) isoform X1 [K07834]
* ralaa (120492448): ras-related protein Ral-A [K07834]
* actb2 (120489986): actin, cytoplasmic 2 [K05692]
* actb1 (120463340): actin, cytoplasmic 1 [K05692]
* s100a10a (120483693): protein S100-A10a [K17274]
* s100a10b (120484555): protein S100-A10b [K17274]
* anxa14 (120464754): annexin A2 [K17092]
* anxa2a (120458987): annexin A2a [K17092]
* anxa2b (120473066): annexin A2b [K17092]
* si:ch211-69b7.6 (120468918): neuroblast differentiation-associated protein AHNAK [K23934]
* ahnak (120460682): neuroblast differentiation-associated protein AHNAK isoform X1 [K23934]
* 120479747: neuroblast differentiation-associated protein AHNAK-like [K23934]
* si:ch211-125o16.4 (120477784): neuroblast differentiation-associated protein AHNAK [K23934]
* rhoj (120493915): rho-related GTP-binding protein RhoJ [K07864]
* 120485900: rho guanine nucleotide exchange factor 26-like [K13744]
* 120486021: rho guanine nucleotide exchange factor 26-like isoform X1 [K13744]
* rhoga (120478501): ras homolog family member Ga [K07863]
* rhogc (120461817): ras homolog gene family, member Gc [K07863]
* rhogb (120494540): ras homolog family member Gb [K07863]
* rhogd (120494840): ras homolog gene family, member Gd [K07863]
* elmo1 (120485040): engulfment and cell motility protein 1 isoform X1 [K12366]
* elmo2 (120461045): engulfment and cell motility protein 2 isoform X1 [K18985]
* rock2b (120493647): rho-associated protein kinase 2-like isoform X1 [K17388; EC 2.7.11.39]
* rock2a (120479411): rho-associated protein kinase 2 isoform X1 [K17388; EC 2.7.11.39]
* myl2a (120471636): myosin regulatory light chain 2a isoform X1 [K10351]
* myl2b (120481296): myosin, light chain 2b, regulatory, cardiac, slow [K10351]
* myl7 (120473556): myosin regulatory light chain 2, atrial isoform [K12754]
* myl9b (120467926): myosin regulatory light polypeptide 9b [K12755]
* myl9a (120463800): myosin regulatory light polypeptide 9 [K12755]
* myl10 (120481944): myosin regulatory light chain 10 [K12756]
* myl12.2 (120482763): myosin, light chain 12, genome duplicate 2 [K12757]
* myl12.1 (120477405): myosin, light chain 12, genome duplicate 1 isoform X1 [K12757]
* mylpfa (120489373): LOW QUALITY PROTEIN: myosin light chain, phosphorylatable, fast skeletal muscle a [K12758]
* mylpfb (120488829): myosin light chain, phosphorylatable, fast skeletal muscle b [K12758]
* fhod1 (120490989): FH1/FH2 domain-containing protein 1 isoform X1 [K23938]
* si:ch211-63p21.2 (120461216): FH1/FH2 domain-containing protein 1 isoform X1 [K23938]
* cdc42l (120484761): cell division cycle 42, like [K04393]
* cdc42l2 (120463350): cell division cycle 42 like 2 isoform X1 [K04393]
* cdc42 (120480475): cell division control protein 42 homolog isoform X1 [K04393]
* rac1a (120463965): ras-related C3 botulinum toxin substrate 1 [K04392]
* rac1b (120481534): ras-related C3 botulinum toxin substrate 1-like [K04392]
* 120490585: ras-related C3 botulinum toxin substrate 1 [K04392]
* 120460263: ras-related C3 botulinum toxin substrate 1-like [K04392]
* nckap1l (120467759): nck-associated protein 1-like [K05750]
* nckap1 (120487076): nck-associated protein 1 isoform X1 [K05750]
* cyfip2 (120474377): cytoplasmic FMR1-interacting protein 2 isoform X1 [K05749]
* cyfip1 (120491712): cytoplasmic FMR1-interacting protein 1 homolog isoform X1 [K05749]
* abi1b (120482180): abl interactor 1b isoform X1 [K23649]
* abi1a (120475786): abl interactor 1a isoform X1 [K23649]
* brk1 (120480523): probable protein BRICK1 [K05752]
* wasf3b (120476070): wiskott-Aldrich syndrome protein family member 3b [K06083]
* zgc:109889 (120462612): wiskott-Aldrich syndrome protein family member 3 isoform X1 [K06083]
* wasf3a (120472392): wiskott-Aldrich syndrome protein family member 3 [K06083]
* si:ch73-362m14.4 (120473696): LOW QUALITY PROTEIN: wiskott-Aldrich syndrome protein family member 3 [K06083]
* actr2a (120489670): actin-related protein 2-A [K17260]
* actr2b (120492421): actin-related protein 2-B [K17260]
* zgc:101810 (120469994): actin-related protein 2-A [K17260]
* actr3b (120475851): actin-related protein 3B isoform X1 [K18584]
* actr3 (120487155): actin-related protein 3 [K18584]
* zgc:86896 (120489649): actin-related protein 2/3 complex subunit 1A [K05757]
* arpc1a (120490300): actin-related protein 2/3 complex subunit 1A [K05757]
* arpc1b (120490301): actin-related protein 2/3 complex subunit 1B [K05757]
* arpc2 (120487096): actin-related protein 2/3 complex subunit 2 [K05758]
* 120490685: actin-related protein 2/3 complex subunit 3-B [K05756]
* arpc3 (120490756): actin-related protein 2/3 complex subunit 3-B [K05756]
* arpc4 (120491503): actin-related protein 2/3 complex subunit 4 [K05755]
* arpc4l (120480618): actin related protein 2/3 complex, subunit 4, like [K05755]
* arpc5a (120482727): actin-related protein 2/3 complex subunit 5a [K05754]
* arpc5lb (120469740): actin related protein 2/3 complex, subunit 5-like, b [K05754]
* arpc5b (120494122): actin-related protein 2/3 complex subunit 5b [K05754]
* arpc5la (120473506): actin related protein 2/3 complex, subunit 5-like, a [K05754]
* pak1 (120473739): serine/threonine-protein kinase PAK 1 [K04409; EC 2.7.11.1]
* 120471754: serine/threonine-protein kinase PAK 3 isoform X1 [K05733; EC 2.7.11.1]
* myo6b (120476627): myosin VIb isoform X1 [K10358]
* myo6a (120479250): myosin VIa [K10358]
* pik3cb (120464703): phosphatidylinositol 4,5-bisphosphate 3-kinase catalytic subunit beta isoform-like isoform X1 [K00922; EC 2.7.1.153]
* pik3cd (120463328): phosphatidylinositol 4,5-bisphosphate 3-kinase catalytic subunit delta isoform [K00922; EC 2.7.1.153]
* zgc:158659 (120463436): phosphatidylinositol 4,5-bisphosphate 3-kinase catalytic subunit alpha isoform isoform X1 [K00922; EC 2.7.1.153]
* pik3ca (120480566): phosphatidylinositol 4,5-bisphosphate 3-kinase catalytic subunit alpha isoform [K00922; EC 2.7.1.153]
* pik3cg (120470942): phosphatidylinositol 4,5-bisphosphate 3-kinase catalytic subunit gamma isoform [K21289; EC 2.7.1.153]
* si:rp71-17i16.5 (120462808): phosphatidylinositol 4,5-bisphosphate 3-kinase catalytic subunit gamma isoform [K21289; EC 2.7.1.153]
* pik3c2g (120459950): phosphatidylinositol 4-phosphate 3-kinase C2 domain-containing subunit gamma isoform X1 [K00923; EC 2.7.1.154]
* pik3c2a (120487656): phosphatidylinositol 4-phosphate 3-kinase C2 domain-containing subunit alpha isoform X1 [K00923; EC 2.7.1.154]
* pik3c2b (120495261): phosphatidylinositol 4-phosphate 3-kinase C2 domain-containing subunit beta [K00923; EC 2.7.1.154]
* cyth3b (120481536): cytohesin-3 isoform X1 [K18441]
* cyth1b (120474664): LOW QUALITY PROTEIN: cytohesin-1b [K18441]
* cyth3a (120490681): cytohesin-3 [K18441]
* cyth1a (120476202): cytohesin-1 isoform X1 [K18441]
* 120476203: cytohesin-1-like [K18441]
* cyth4b (120467940): cytohesin 4b isoform X1 [K18441]
* cyth2 (120462660): cytohesin-2 isoform X1 [K18441]
* cyth4a (120489160): cytohesin-3 [K18441]
* arf6b (120464082): ADP-ribosylation factor 6b [K07941]
* arf6a (120491988): ADP-ribosylation factor 6a [K07941]
* arf2a (120489401): ADP-ribosylation factor 2a [K07937]
* arf1 (120468718): ADP-ribosylation factor 1 [K07937]
* arf2b (120488029): ADP-ribosylation factor 2b [K07937]
* snx18b (120481691): sorting nexin-18b [K17923]
* snx9a (120482372): sorting nexin-9a [K17923]
* snx33 (120477936): sorting nexin-33 [K17923]
* snx9b (120493704): sorting nexin-9b isoform X1 [K17923]
* snx18a (120461762): sorting nexin-18a [K17923]
* wasla (120469264): WASP like actin nucleation promoting factor a isoform X1 [K23612]
* dnm2a (120489706): dynamin-3 isoform X1 [K23484; EC 3.6.5.5]
* dnm2b (120487565): dynamin-2 isoform X1 [K23484; EC 3.6.5.5]
* 120476840: toll-like receptor 2 [K10169]
* tlr18 (120484621): LOW QUALITY PROTEIN: toll-like receptor 18 [K10159]
* tlr2 (120463819): toll-like receptor 2 [K10159]
* tirap (120460010): toll/interleukin-1 receptor domain-containing adapter protein [K05403]
* myd88 (120476028): myeloid differentiation primary response protein MyD88 [K04729]
* tlr4bb (120479739): toll-like receptor 4b, duplicate b [K10160]
* 120479740: toll-like receptor 4 [K10160]
* tlr4ba (120479741): toll-like receptor 4 isoform X1 [K10160]
* tlr9 (120481298): toll-like receptor 9 [K10161]
* irak1 (120475052): interleukin-1 receptor-associated kinase 1 [K04730; EC 2.7.11.1]
* irak4 (120460430): interleukin-1 receptor-associated kinase 4 isoform X1 [K04733; EC 2.7.11.1]
* traf6 (120469276): TNF receptor-associated factor 6 [K03175; EC 2.3.2.27]
* map3k7 (120493637): mitogen-activated protein kinase kinase kinase 7 isoform X1 [K04427; EC 2.7.11.25]
* tab1 (120467961): TGF-beta-activated kinase 1 and MAP3K7-binding protein 1 isoform X1 [K04403]
* tab2 (120468311): TGF-beta-activated kinase 1 and MAP3K7-binding protein 2 [K04404]
* tab3 (120482437): TGF-beta-activated kinase 1 and MAP3K7-binding protein 3 [K12793]
* ikbkg (120463432): NF-kappa-B essential modulator isoform X1 [K07210]
* chuk (120479686): inhibitor of nuclear factor kappa-B kinase subunit alpha [K04467; EC 2.7.11.10]
* ikbkb (120489071): inhibitor of nuclear factor kappa-B kinase subunit beta [K07209; EC 2.7.11.10]
* nfkbiaa (120494118): nuclear factor of kappa light polypeptide gene enhancer in B-cells inhibitor, alpha a [K04734]
* nfkbiab (120480064): nuclear factor of kappa light polypeptide gene enhancer in B-cells inhibitor, alpha b [K04734]
* nfkb1 (120460868): nuclear factor NF-kappa-B p105 subunit-like isoform X1 [K02580]
* nfkb1 (120460975): nuclear factor NF-kappa-B p105 subunit [K02580]
* rela (120492169): transcription factor p65 [K04735]
* nod1 (120471170): nucleotide-binding oligomerization domain-containing protein 1 [K08727]
* hsp90ab1 (120491962): heat shock protein HSP 90-beta [K04079]
* hsp90aa1.2 (120491995): heat shock protein 90, alpha (cytosolic), class A member 1, tandem duplicate 2 [K04079]
* 120491996: heat shock protein HSP 90-alpha 1 [K04079]
* hsp90b1 (120476790): endoplasmin [K09487]
* ripk2 (120471438): receptor-interacting serine/threonine-protein kinase 2 [K08846; EC 2.7.11.1]
* cse1l (120467755): LOW QUALITY PROTEIN: exportin-2 [K18423]
* kpna1 (120476049): importin subunit alpha-5 [K23940]
* kpna4 (120464485): importin subunit alpha-3 [K23583]
* kpna3 (120490553): importin subunit alpha-4 [K23583]
* rps3 (120473736): 40S ribosomal protein S3 [K02985]
* hrasb (120464885): HRas proto-oncogene, GTPase b [K02833]
* hrasa (120473360): HRas proto-oncogene, GTPase a [K02833]
* raf1b (120460946): RAF proto-oncogene serine/threonine-protein kinase isoform X1 [K04366; EC 2.7.11.1]
* raf1a (120479037): raf-1 proto-oncogene, serine/threonine kinase a isoform X1 [K04366; EC 2.7.11.1]
* map2k1 (120487665): dual specificity mitogen-activated protein kinase kinase 1 [K04368; EC 2.7.12.2]
* map2k2b (120471345): dual specificity mitogen-activated protein kinase kinase 2b [K04369; EC 2.7.12.2]
* map2k2a (120495436): dual specificity mitogen-activated protein kinase kinase 2a [K04369; EC 2.7.12.2]
* mapk1 (120469811): mitogen-activated protein kinase 1 [K04371; EC 2.7.11.24]
* mapk3 (120488967): mitogen-activated protein kinase 3 [K04371; EC 2.7.11.24]
* map2k6 (120474717): dual specificity mitogen-activated protein kinase kinase 6 [K04433; EC 2.7.12.2]
* mapk13 (120474753): mitogen-activated protein kinase 13 isoform X1 [K04441; EC 2.7.11.24]
* mapk12b (120476626): mitogen-activated protein kinase 12b [K04441; EC 2.7.11.24]
* mapk11 (120476628): mitogen-activated protein kinase 11 [K04441; EC 2.7.11.24]
* mapk14a (120469059): mitogen-activated protein kinase 14A isoform X1 [K04441; EC 2.7.11.24]
* mapk12a (120462104): mitogen-activated protein kinase 12 [K04441; EC 2.7.11.24]
* mapk14b (120473428): mitogen-activated protein kinase 14B isoform X1 [K04441; EC 2.7.11.24]
* map2k4b (120464313): dual specificity mitogen-activated protein kinase kinase 4b isoform X1 [K04430; EC 2.7.12.2]
* map2k4a (120466649): dual specificity mitogen-activated protein kinase kinase 4a isoform X1 [K04430; EC 2.7.12.2]
* map2k7 (120490141): dual specificity mitogen-activated protein kinase kinase 7 isoform X1 [K04431; EC 2.7.12.2]
* mapk8b (120466717): mitogen-activated protein kinase 8 isoform X1 [K04440; EC 2.7.11.24]
* mapk8a (120479574): mitogen-activated protein kinase 8 isoform X1 [K04440; EC 2.7.11.24]
* mapk10 (120479828): mitogen-activated protein kinase 10 isoform X1 [K04440; EC 2.7.11.24]
* mapk9 (120494671): mitogen-activated protein kinase 9 isoform X1 [K04440; EC 2.7.11.24]
* si:ch211-153j24.3 (120460309): proto-oncogene c-Fos isoform X1 [K04379]
* fosab (120460310): v-fos FBJ murine osteosarcoma viral oncogene homolog Ab [K04379]
* fosaa (120462345): proto-oncogene c-Fos [K04379]
* jun (120493498): transcription factor AP-1 [K04448]
* june (120471668): junE proto-oncogene, AP-1 transcription factor subunit [K04448]
* tnfa (120485191): tumor necrosis factor a (TNF superfamily, member 2) [K03156]
* il1b (120483159): interleukin-1 beta [K04519]
* 120483438: interleukin-6-like [K05405]
* il6 (120483439): interleukin-6-like [K05405]
* cxcl19 (120469433): C-X-C motif chemokine 19 [K10030]
* cxcl8b.3 (120470323): interleukin-8b.3 [K10030]
* cxcl8a (120481204): interleukin-8 [K10030]
* ctnnb1 (120465202): catenin beta-1 isoform X1 [K02105]
* ctnnb2 (120483600): catenin beta-1-like [K02105]
* tcf7 (120473621): transcription factor 7 isoform X1 [K02620]
* tcf7l1a (120474207): transcription factor 7-like 1-A [K04490]
* tcf7l1b (120481307): transcription factor 7-like 1-B isoform X1 [K04490]
* tcf7l2 (120474612): transcription factor 7-like 2 isoform X1 [K04491]
* lef1 (120491182): lymphoid enhancer-binding factor 1 isoform X1 [K04492]
* mycb (120481646): transcriptional regulator Myc-B [K04377]
* myca (120476017): transcriptional regulator Myc-A [K04377]
* pkn1b (120481499): serine/threonine-protein kinase N1b isoform X1 [K06071; EC 2.7.11.13]
* pkn1a (120490128): serine/threonine-protein kinase N1 isoform X1 [K06071; EC 2.7.11.13]
* fbxo22 (120473134): F-box only protein 22 [K10302]
* skp1 (120473620): S-phase kinase-associated protein 1 [K03094]
* tnfrsf1a (120495090): tumor necrosis factor receptor superfamily member 1A [K03158]
* 120490283: TNF receptor-associated factor 2 [K03173; EC 2.3.2.27]
* traf2a (120469445): TNF receptor-associated factor 2 [K03173; EC 2.3.2.27]
* traf2b (120471951): TNF receptor-associated factor 2 isoform X1 [K03173; EC 2.3.2.27]
* tradd (120473194): tumor necrosis factor receptor type 1-associated DEATH domain protein [K03171]
* birc2 (120494429): baculoviral IAP repeat-containing protein 2 [K16060]
* ripk1l (120470021): receptor-interacting serine/threonine-protein kinase 1 [K02861; EC 2.7.11.1]
* gapdh (120495043): glyceraldehyde-3-phosphate dehydrogenase [K00134; EC 1.2.1.12]
* tnfsf10 (120488411): tumor necrosis factor ligand superfamily member 10 [K04721]
* tnfsf10l4 (120470090): tumor necrosis factor (ligand) superfamily, member 10 like 4 isoform X1 [K04721]
* hdr (120470427): hematopoietic death receptor isoform X1 [K04722]
* fadd (120492744): protein FADD isoform X1 [K02373]
* casp8 (120491686): caspase-8-like [K04398; EC 3.4.22.61]
* casp10 (120469557): caspase-8 [K04398; EC 3.4.22.61]
* casp22 (120470089): caspase-22 [K04398; EC 3.4.22.61]
* ripk3 (120477354): receptor-interacting serine/threonine-protein kinase 3 isoform X1 [K08847; EC 2.7.11.1]
* baxa (120489703): BCL2 associated X, apoptosis regulator a [K02159]
* zgc:153993 (120492712): apoptosis regulator BAX isoform X1 [K02159]
* baxb (120489578): BCL2 associated X, apoptosis regulator b isoform X1 [K02159]
* cycsb (120491576): cytochrome c [K08738]
* bcl2b (120482147): apoptosis regulator Bcl-2 [K02161]
* bcl2a (120488185): apoptosis regulator Bcl-2a [K02161]
* casp3b (120465362): caspase-3b [K02187; EC 3.4.22.56]
* 120462979: caspase-3-like [K02187; EC 3.4.22.56]
* casp3a (120488777): caspase-3a [K02187; EC 3.4.22.56]
* casp7 (120474601): caspase-7 [K04397; EC 3.4.22.60]
* casp21 (120491456): caspase 21, apoptosis-related cysteine peptidase [K04397; EC 3.4.22.60]
* 120476167: rho-related GTP-binding protein RhoB [K07856]
* rhoh (120494387): rho-related GTP-binding protein RhoH [K07873]
* akt2 (120473888): RAC-beta serine/threonine-protein kinase [K04456; EC 2.7.11.1]
* 120476176: RAC serine/threonine-protein kinase [K04456; EC 2.7.11.1]
* akt3a (120479738): RAC-gamma serine/threonine-protein kinase [K04456; EC 2.7.11.1]
* akt1 (120473207): RAC-alpha serine/threonine-protein kinase [K04456; EC 2.7.11.1]
* akt3b (120489082): RAC-gamma serine/threonine-protein kinase [K04456; EC 2.7.11.1]
* 120473353: mixed lineage kinase domain-like protein isoform X1 [K08849; EC 2.7.11.1]
* txn2 (120490154): thioredoxin, mitochondrial [K03671]
* txna (120492649): thioredoxin [K03671]
* txnb (120487823): thioredoxin [K03671]
* pycard (120462223): apoptosis-associated speck-like protein containing a CARD [K12799]
* caspa (120462205): caspase a isoform X1 [K01370; EC 3.4.22.36]

Compounds on the reference map, across all species
Lipopolysaccharide; 1-Phosphatidyl-D-myo-inositol; 1-Phosphatidyl-1D-myo-inositol 3-phosphate; Phosphatidylinositol-3,4,5-trisphosphate; 1-Phosphatidyl-1D-myo-inositol 3,4-bisphosphate

This pathway is Salmonella infection - Pimephales promelas (fathead minnow).
KEGG pathway pprm05132
Class: Human Diseases > Infectious disease: bacterial

Salmonella infection usually presents as a self-limiting gastroenteritis or the more severe typhoid fever and bacteremia. The common disease-causing Salmonella species in human is a single species, Salmonella enterica, which has numerous serovars. Following intestinal colonization Salmonella inject effector proteins into the host cells using a type III secretion system (T3SS), T3SS1. Then a small group of effector proteins induce rearrangement of the actin cytoskeleton resulting in membrane ruffles and rapid internalization of the bacteria.The T3SS2 is responsible for translocating effector proteins that direct Salmonella-containing vacuole (SCV) maturation. The majority of the bacteria are known to survive and replicate in SCV.

Related pathways
* MAPK signaling pathway; Apoptosis; Necroptosis; NOD-like receptor signaling pathway
